Peptidoglycan biosynthesis in Flavobacterium frigidarium
Subsystem of Flavobacterium_frigidarium_S12_bc09__testmultiplegenomes.RAST.fbamodel (TheMEMOLab/SalmonMicrobialGenomeAtlas_SMGA), a genome-scale metabolic model of Flavobacterium frigidarium. It holds 6 reactions and 6 genes.
The model file names no subsystems; reactions are grouped by the subsystem or pathway that their identifiers have in BiGG, VMH, KEGG or MetaCyc, so a group may be only a fragment of its pathway.

- ATP + Ala-Ala + UDP-N-acetylmuramoyl-L-alanyl-gamma-D-glutamyl-L-lysine -> ADP + Phosphate + H+ + UDPMurAc(oyl-L-Ala-D-gamma-Glu-L-Lys-D-Ala-D-Ala) in the cytosol_0. UDP-N-acetylmuramoyl-L-alanyl-D-glutamyl-L-lysine:alanyl-D-alanine (EC 6.3.2.10), encoded by Flavobacterium_frigidarium_S12_bc09__testmultiplegenomes.RAST.CDS.3062 or Flavobacterium_frigidarium_S12_bc09__testmultiplegenomes.RAST.CDS.2763.
- Undecaprenylphosphate + UDPMurAc(oyl-L-Ala-D-gamma-Glu-L-Lys-D-Ala-D-Ala) <-> UMP + MurAc(oyl-L-Ala-D-gamma-Glu-L-Lys-D-Ala-D-Ala)-diphospho- undecaprenol in the cytosol_0. UDPMurAcoyl L Ala D gamma Glu L Lys D Ala D Ala undecaprenyl phosphate phospho N acetylmuramoyl pentapeptide transferase (EC 2.7.8.13), encoded by Flavobacterium_frigidarium_S12_bc09__testmultiplegenomes.RAST.CDS.528.
- Undecaprenylphosphate + UDP-N-acetylmuramoyl-L-alanyl-D-glutamyl-6-carboxy-L-lysyl-D-alanyl- D-alanine <-> UMP + Undecaprenyl-diphospho-N-acetylmuramoyl-L-alanyl-D-glutamyl-meso-2-6-diaminopimeloyl-D-alanyl-D-alanine in the cytosol_0. UDP N acetylmuramoyl L alanyl gamma D glutamyl meso 2 6 diaminopimeloyl D alanyl D alanine undecaprenyl phosphate phospho N acetylmuramoyl pentapeptide transferase (EC 2.7.8.13), encoded by Flavobacterium_frigidarium_S12_bc09__testmultiplegenomes.RAST.CDS.528.
- UDP-N-acetylglucosamine + Undecaprenyl-diphospho-N-acetylmuramoyl-L-alanyl-D-glutamyl-meso-2-6-diaminopimeloyl-D-alanyl-D-alanine <-> UDP + Undecaprenyl-diphospho-N-acetylmuramoyl--N-acetylglucosamine-L-ala-D-glu-meso-2-6-diaminopimeloyl-D-ala-D-ala in the cytosol_0. UDP N acetyl D glucosamine undecaprenyl diphospho N acetylmuramoyl L alanyl gamma D glutamyl meso 2 6 diaminopimeloyl D alanyl D alanine 4 beta N acetylglucosaminlytransferase (EC 2.4.1.227), encoded by Flavobacterium_frigidarium_S12_bc09__testmultiplegenomes.RAST.CDS.531 or Flavobacterium_frigidarium_S12_bc09__testmultiplegenomes.RAST.CDS.266.
- UDP-N-acetylglucosamine + MurAc(oyl-L-Ala-D-gamma-Glu-L-Lys-D-Ala-D-Ala)-diphospho- undecaprenol <-> UDP + Undecaprenyl-diphospho-N-acetylmuramoyl-(N-acetylglucosamine)-L-alanyl-gamma-D-glutamyl-L-lysyl-D-alanyl-D-alanine in the cytosol_0. UDP N acetyl D glucosamine N acetyl alpha D muramyloyl L Ala gamma D Glu L Lys D Ala D Ala diphosphoundecaprenol 4 beta N acetylglucosaminlytransferase (EC 2.4.1.227), encoded by Flavobacterium_frigidarium_S12_bc09__testmultiplegenomes.RAST.CDS.266 or Flavobacterium_frigidarium_S12_bc09__testmultiplegenomes.RAST.CDS.531.
- H2O + Bactoprenyl diphosphate -> Phosphate + 2 H+ + Undecaprenylphosphate in the cytosol_0. Undecaprenyl-diphosphate phosphohydrolase (EC 3.6.1.27), encoded by Flavobacterium_frigidarium_S12_bc09__testmultiplegenomes.RAST.CDS.226.